# Acarbose and validamycin biosynthesis - Candidatus Solibacter usitatus
KEGG pathway sus00525
Organism: Candidatus Solibacter usitatus (Prokaryotes > Bacteria > Acidobacteriota > Solibacter)
Projected from a reference pathway through KEGG orthologs, so not all of it need apply to this organism.
Class: Metabolism > Biosynthesis of other secondary metabolites

[Reactions]
  D-Glucose 1-phosphate => dTDP-glucose. dTTP + D-Glucose 1-phosphate <=> Diphosphate + dTDP-glucose (R02328, EC 2.7.7.24). Catalysed by glucose-1-phosphate thymidylyltransferase: Acid_6226.
  dTDP-glucose => dTDP-4-oxo-6-deoxy-D-glucose. dTDP-glucose <=> dTDP-4-oxo-6-deoxy-D-glucose + H2O (R06513, EC 4.2.1.46). Catalysed by dTDP-glucose 4,6-dehydratase: Acid_1371, Acid_6228.
